One subsystem of Tetrapisispora_phaffii (Yeast-Species-GEMs, models), a genome-scale metabolic model of Tetrapisispora phaffii: 8 reactions and 5 genes.

1. acetyl-CoA carboxylase, reaction, EC 6.3.4.14
   acetyl-CoA + ATP + bicarbonate -> ADP + H+ + malonyl-CoA + phosphate  (cytoplasm)
   Genes: BPL1 [G8BNA6_TETPH] and ACC1 [G8BT37_TETPH]
   KEGG R00742; MetaNetX MNXR95219

2. biotin-[acetyl-CoA-carboxylase] ligase, EC 6.3.4.-, 6.3.4.10, 6.3.4.11, 6.3.4.15, 6.3.4.9
   ATP + biotin + H+ -> biotinyl-5'-AMP + diphosphate  (cytoplasm)
   Genes: BPL1 [G8BNA6_TETPH]
   KEGG R01074; MetaNetX MNXR96208

3. B-ketoacyl-ACP synthase (acetoacetyl-ACP), EC 2.3.1.41
   acetyl-ACP + carboxyacetyl-ACP + H+ -> CO2 + ACP1 + acetoacetyl-ACP  (mitochondrion)
   Genes: CEM1 [G8BYG6_TETPH] and ACP1 [G8BPD0_TETPH]

4. 3-oxoacyl-ACP reductase (3-hydroxybutanoyl-ACP), EC 1.1.1.100
   H+ + NADPH + acetoacetyl-ACP -> NADP(+) + 3-hydroxybutanoyl-ACP  (mitochondrion)
   Genes: OAR1 [G8BRP3_TETPH]

5. B-ketoacyl-ACP synthase (3-oxo-hexanoyl-ACP), EC 2.3.1.41
   carboxyacetyl-ACP + H+ + butanoyl-ACP -> CO2 + ACP1 + 3-oxo-hexanoyl-ACP  (mitochondrion)
   Genes: CEM1 [G8BYG6_TETPH] and ACP1 [G8BPD0_TETPH]

6. 3-oxoacyl-ACP reductase (3-hydroxyhexanoyl-ACP), EC 1.1.1.100
   H+ + NADPH + 3-oxo-hexanoyl-ACP -> NADP(+) + 3-hydroxyhexanoyl-ACP  (mitochondrion)
   Genes: OAR1 [G8BRP3_TETPH]

7. B-ketoacyl-ACP synthase (3-oxo-octanoyl-ACP), EC 2.3.1.41
   carboxyacetyl-ACP + H+ + hexanoyl-ACP -> CO2 + ACP1 + 3-oxo-octanoyl-ACP  (mitochondrion)
   Genes: CEM1 [G8BYG6_TETPH] and ACP1 [G8BPD0_TETPH]

8. 3-oxoacyl-ACP reductase (3-hydroxyoctanoyl-ACP), EC 1.1.1.100
   H+ + NADPH + 3-oxo-octanoyl-ACP -> NADP(+) + 3-hydroxyoctanoyl-ACP  (mitochondrion)
   Genes: OAR1 [G8BRP3_TETPH]

Genes: BPL1, ACC1, CEM1, ACP1, OAR1

Subsystem: Biotin metabolism